Organism: Vibrio celticus. Proteins placed by automatic annotation (unreviewed entries).

Sub-pathway: protoheme from protoporphyrin-IX
Step 1 of 1: protoporphyrin ferrochelatase (EC 4.98.1.1); coproporphyrin ferrochelatase (EC 4.99.1.9). Genes: hemH (VCE7224_01207, A0A1C3JBM1)
  heme b + 2 H(+) = protoporphyrin IX + Fe(2+) [RHEA:22584]
  Fe-coproporphyrin III + 2 H(+) = coproporphyrin III + Fe(2+) [RHEA:49572]

Not placed at a step:
Other members. Genes: VCE7224_01248 (A0A1C3JBP2)

Pathway: protoheme biosynthesis (porphyrin-containing compound metabolism) in Vibrio celticus.
